Organism: Pseudomonas knackmussii B13. Proteins placed by automatic annotation (unreviewed entries).

Member. Genes: PKB_1765 (A0A024HF99)
  apo-[aryl-carrier protein] + CoA = holo-[aryl-carrier protein] + adenosine 3',5'-bisphosphate + H(+) [RHEA:48404]
  apo-[peptidyl-carrier protein] + CoA = holo-[peptidyl-carrier protein] + adenosine 3',5'-bisphosphate + H(+) [RHEA:46228]

Pathway: enterobactin biosynthesis (siderophore biosynthesis) in Pseudomonas knackmussii B13.
